Regulon: SapurV1A.0012s0780 targets
Species: Salix purpurea
Database: PlantRegMap
Method: promoter motif matches that lie in conserved elements or pass the FunTFBS conservation filter

Targets with a functional binding site (FunTFBS) (12):
SapurV1A.0016s0950, SapurV1A.0924s0030, SapurV1A.1060s0060, SapurV1A.0056s0050, SapurV1A.0295s0410, SapurV1A.0094s0080, SapurV1A.2548s0030, SapurV1A.0049s0450, SapurV1A.2247s0030, SapurV1A.1217s0040, SapurV1A.0483s0020, SapurV1A.0418s0010

Targets with a motif in a conserved element (37):
SapurV1A.0012s0120 SapurV1A.0737s0060 SapurV1A.0292s0230 SapurV1A.0132s0240 SapurV1A.0389s0310 SapurV1A.0038s0120 SapurV1A.0061s0400 SapurV1A.0863s0070 SapurV1A.0247s0130 SapurV1A.0047s0590 SapurV1A.0192s0100 SapurV1A.0090s0470 SapurV1A.0010s0860 SapurV1A.0017s0770 SapurV1A.0474s0090 SapurV1A.0362s0280 SapurV1A.0224s0180 SapurV1A.0024s0810 SapurV1A.1485s0050 SapurV1A.0292s0200 SapurV1A.0071s0090 SapurV1A.0037s0750 SapurV1A.0176s0340 SapurV1A.0026s0040 SapurV1A.0224s0220
SapurV1A.0356s0030 SapurV1A.0129s0210 SapurV1A.3916s0010 SapurV1A.0252s0250 SapurV1A.0670s0010 SapurV1A.0363s0030 SapurV1A.0601s0170 SapurV1A.0163s0150 SapurV1A.0038s0130 SapurV1A.3079s0010 SapurV1A.0208s0240 SapurV1A.0429s0310
